Glycine biosynthesis in Paracoccus suum

Class: Amino-acid biosynthesis. Proteins placed by automatic annotation (unreviewed entries).

Sub-pathway: glycine from L-serine
Step 1 of 1: glycine hydroxymethyltransferase (EC 2.1.2.1). Genes: glyA (DRW48_12880, A0A344PM48)
  (6R)-5,10-methylene-5,6,7,8-tetrahydrofolate + glycine + H2O = (6S)-5,6,7,8-tetrahydrofolate + L-serine [RHEA:15481]
